CTP biosynthesis via de novo pathway in Allochromatium vinosum DSM 180

Class: Pyrimidine metabolism. Proteins placed by automatic annotation (unreviewed entries).

Sub-pathway: UDP from UMP (UMPK route)
Step 1 of 1: UMP kinase (EC 2.7.4.22). Genes: pyrH (Alvin_2046, D3RV36)
  UMP + ATP = UDP + ADP [RHEA:24400]

Sub-pathway: CTP from UDP
Step 2 of 2: CTP synthase (glutamine hydrolyzing) (EC 6.3.4.2). Genes: pyrG (Alvin_0389, D3RN64)
  UTP + L-glutamine + ATP + H2O = CTP + L-glutamate + ADP + phosphate + 2 H(+) [RHEA:26426]
  UTP + NH4(+) + ATP = CTP + ADP + phosphate + 2 H(+) [RHEA:16597]
  L-glutamine + H2O = L-glutamate + NH4(+) [RHEA:15889]
